Organism: Ananas comosus
Source: MapMan bin assignment (PLAZA 5.0)

Genes assigned to this bin (3):
- LOC109711865 (serine/threonine-protein kinase rio2)
- Aco020365
- LOC109710991 (serine/threonine-protein kinase RIO1-like)

MapMan bin: Protein modification > phosphorylation > atypical protein kinase (RIO)
Identifier: 18.4.21
Parent bin: Protein modification > phosphorylation
